Pathway: Ascorbate and aldarate metabolism - Microbacterium betulae
KEGG pathway mbet00053
Organism: Microbacterium betulae (Prokaryotes > Bacteria > Actinomycetota > Microbacterium)
Genes are placed on KEGG's reference pathway by orthology. The organism may not use every step.
Class: Metabolism > Carbohydrate metabolism

[Reactions]
UDP-glucose => UDP-glucuronate. UDP-glucose + H2O + 2 NAD+ <=> UDP-glucuronate + 2 NADH + 2 H+ (R00286, EC 1.1.1.22). Catalysed by UDPglucose 6-dehydrogenase: N8K70_05695.
Ascorbate => L-Ascorbate 6-phosphate. Protein N(pi)-phospho-L-histidine + Ascorbate <=> Protein histidine + L-Ascorbate 6-phosphate (R07671, EC 2.7.1.194). Catalysed by ascorbate PTS system EIIA or EIIAB component: N8K70_16105; ascorbate PTS system EIIB component: N8K70_16110; ascorbate PTS system EIIC component: N8K70_14315, N8K70_16115.
L-Ribulose 5-phosphate <=> D-Xylulose 5-phosphate (R05850, EC 5.1.3.4). Catalysed by L-ribulose-5-phosphate 4-epimerase: N8K70_00200.
D-Glucuronolactone <=> D-Glucarate. D-Glucuronolactone + NAD+ + 2 H2O <=> D-Glucarate + NADH + H+ (R02957, EC 1.2.1.3). Catalysed by aldehyde dehydrogenase (NAD+): N8K70_15945, N8K70_16540, N8K70_16620.
D-Glucarate <=> 5-Dehydro-4-deoxy-D-glucarate. D-Glucarate <=> 5-Dehydro-4-deoxy-D-glucarate + H2O (R02752, EC 4.2.1.40). Catalysed by glucarate dehydratase: N8K70_12675.
5-Dehydro-4-deoxy-D-glucarate <=> 2,5-Dioxopentanoate. 5-Dehydro-4-deoxy-D-glucarate <=> 2,5-Dioxopentanoate + H2O + CO2 (R02279, EC 4.2.1.41). Catalysed by 5-dehydro-4-deoxyglucarate dehydratase: N8K70_06125, kdgD (N8K70_12665).
2,5-Dioxopentanoate <=> 2-Oxoglutarate. 2,5-Dioxopentanoate + NADP+ + H2O <=> 2-Oxoglutarate + NADPH + H+ (R00264, EC 1.2.1.26, 1.2.1.3). Catalysed by aldehyde dehydrogenase (NAD+): N8K70_15945, N8K70_16540, N8K70_16620; 2,5-dioxopentanoate dehydrogenase: N8K70_12670.
D-Glucarate <=> 2-Dehydro-3-deoxy-D-glucarate. D-Glucarate <=> 2-Dehydro-3-deoxy-D-glucarate + H2O (R08056, EC 4.2.1.40). Catalysed by glucarate dehydratase: N8K70_12675.
D-Galactarate <=> 5-Dehydro-4-deoxy-D-glucarate. D-Galactarate <=> 5-Dehydro-4-deoxy-D-glucarate + H2O (R05608, EC 4.2.1.42). Catalysed by L-talarate/galactarate dehydratase: N8K70_12680.
